CRF10 targets
Arabidopsis thaliana, PlantRegMap

Transcription factor gene: AT1G68550
Family: ERF
Product: Integrase-type DNA-binding superfamily protein
Method: promoter scan with the factor's binding motif, no further support

Genes with the motif in their promoter (1205):
AAC2, AAE5, AAP8, ABCD2, ABCE1, ABCE3, ABCG32, ABCG4, ACD5, ACX2, ADR1-L1, AGD1, AGL26, AGP16, AGP17, AGT2, ALMT9, APD4, APK, ARC3, ARFA1F, ARI10, ARI12, ARI9, ARP6,
ARV1, ASG2, ASHH1, ASPGA1, AT1G01250, AT1G01930, AT1G01940, AT1G01970, AT1G02060, AT1G02180, AT1G02190, AT1G02620, AT1G02710, AT1G03070, AT1G03180, AT1G03570, AT1G03687, AT1G04590, AT1G04910, AT1G04930, AT1G05280, AT1G05350, AT1G05390, AT1G05400, AT1G06002,
AT1G06515, AT1G06630, AT1G06900, AT1G07820, AT1G07830, AT1G07990, AT1G08032, AT1G09110, AT1G09280, AT1G09483, AT1G09490, AT1G09520, AT1G09730, AT1G10000, AT1G11220, AT1G11630, AT1G11710, AT1G11990, AT1G12180, AT1G12230, AT1G13910, AT1G14940, AT1G14990, AT1G15175, AT1G15180,
AT1G16100, AT1G16220, AT1G16270, AT1G17520, AT1G17670, AT1G17850, AT1G17860, AT1G18180, AT1G19260, AT1G19460, AT1G20410, AT1G20420, AT1G20490, AT1G21000, AT1G21160, AT1G21320, AT1G21327, AT1G22080, AT1G22882, AT1G23037, AT1G23700, AT1G23850, AT1G23950, AT1G23970, AT1G24290,
AT1G24735, AT1G25300, AT1G25420, AT1G26470, AT1G26660, AT1G26921, AT1G27008, AT1G27090, AT1G27470, AT1G27480, AT1G27520, AT1G27860, AT1G27880, AT1G28304, AT1G28500, AT1G28530, AT1G28760, AT1G28940, AT1G29355, AT1G29680, AT1G30925, AT1G31050, AT1G31730, AT1G31760, AT1G31835,
AT1G31840, AT1G32030, AT1G32225, AT1G32420, AT1G32520, AT1G32690, AT1G33080, AT1G33710, AT1G33840, AT1G34010, AT1G34110, AT1G34580, AT1G35617, AT1G35900, AT1G36070, AT1G36078, AT1G36150, AT1G38950, AT1G43310, AT1G43580, AT1G44990, AT1G45015, AT1G47340, AT1G47497, AT1G47940,
AT1G48200, AT1G48210, AT1G48230, AT1G48280, AT1G48580, AT1G48700, AT1G48750, AT1G49245, AT1G50000, AT1G50350, AT1G50380, AT1G50740, AT1G51172, AT1G51210, AT1G51310, AT1G51370, AT1G51380, AT1G51580, AT1G52110, AT1G52550, AT1G52660, AT1G53080, AT1G53780, AT1G53785, AT1G54310,
AT1G54930, AT1G55000, AT1G55030, AT1G55090, AT1G55365, AT1G55380, AT1G55535, AT1G55625, AT1G55630, AT1G55675, AT1G56130, AT1G58220, AT1G60700, AT1G61020, AT1G61690, AT1G61700, AT1G61850, AT1G63280, AT1G63340, AT1G63810, AT1G65032, AT1G65070, AT1G65907, AT1G66650, AT1G67160,
AT1G67170, AT1G67300, AT1G68200, AT1G68280, AT1G68340, AT1G68440, AT1G68650, AT1G68935, AT1G70250, AT1G70581, AT1G70860, AT1G71280, AT1G71290, AT1G71370, AT1G72120, AT1G72130, AT1G72810, AT1G73460, AT1G73550, AT1G73710, AT1G73820, AT1G73875, AT1G74290, AT1G74330, AT1G74370,
AT1G74390, AT1G74400, AT1G74456, AT1G74770, AT1G76230, AT1G76728, AT1G76954, AT1G76960, AT1G77040, AT1G77122, AT1G77340, AT1G77350, AT1G77370, AT1G77540, AT1G78915, AT1G79070, AT1G79540, AT1G79780, AT1G80470, AT2G01050, AT2G01300, AT2G01422, AT2G01554, AT2G01920, AT2G02061,
AT2G02440, AT2G03240, AT2G03822, AT2G04063, AT2G04235, AT2G04340, AT2G04790, AT2G05220, AT2G05752, AT2G05760, AT2G06000, AT2G06500, AT2G06555, AT2G07363, AT2G07440, AT2G07835, AT2G10602, AT2G10608, AT2G10920, AT2G11623, AT2G11626, AT2G11773, AT2G14460, AT2G14700, AT2G15042,
AT2G15110, AT2G15292, AT2G15610, AT2G15630, AT2G16019, AT2G16020, AT2G16190, AT2G16200, AT2G16340, AT2G17360, AT2G17970, AT2G18770, AT2G18917, AT2G19010, AT2G19060, AT2G19180, AT2G19280, AT2G19850, AT2G20250, AT2G20635, AT2G20784, AT2G21090, AT2G22030, AT2G23348, AT2G24395,
AT2G24513, AT2G24780, AT2G24990, AT2G25520, AT2G25697, AT2G26030, AT2G26380, AT2G27720, AT2G29590, AT2G29679, AT2G29800, AT2G29810, AT2G29830, AT2G30032, AT2G30560, AT2G30820, AT2G31018, AT2G31540, AT2G32000, AT2G32160, AT2G32179, AT2G32320, AT2G33180, AT2G34270, AT2G35920,
AT2G35970, AT2G36130, AT2G36895, AT2G37680, AT2G37690, AT2G37730, AT2G38365, AT2G38790, AT2G39415, AT2G39782, AT2G39790, AT2G39975, AT2G40020, AT2G40085, AT2G40316, AT2G40450, AT2G40480, AT2G41178, AT2G41650, AT2G41980, AT2G42395, AT2G42450, AT2G42480, AT2G42485, AT2G42650,
AT2G42720, AT2G42920, AT2G43690, AT2G43990, AT2G44195, AT2G44525, AT2G44578, AT2G44640, AT2G44660, AT2G44700, AT2G44770, AT2G44820, AT2G44940, AT2G45930, AT2G45940, AT2G46100, AT2G46190, AT2G46290, AT2G46300, AT2G46420, AT2G47115, AT2G47530, AT2G48121, AT3G01142, AT3G01331,
AT3G01513, AT3G01630, AT3G01705, AT3G01930, AT3G02590, AT3G02630, AT3G02710, AT3G03702, AT3G03980, AT3G04000, AT3G04600, AT3G04850, AT3G04854, AT3G04890, AT3G05130, AT3G06040, AT3G06440, AT3G08505, AT3G08520, AT3G09750, AT3G09890, AT3G10610, AT3G11390, AT3G11470, AT3G11591,
AT3G12290, AT3G12685, AT3G12835, AT3G13030, AT3G13175, AT3G13180, AT3G13190, AT3G13275, AT3G13277, AT3G13280, AT3G13440, AT3G13882, AT3G14670, AT3G14740, AT3G15110, AT3G15111, AT3G15180, AT3G15290, AT3G15351, AT3G15356, AT3G15940, AT3G16750, AT3G16760, AT3G16990, AT3G17430,
AT3G18150, AT3G18190, AT3G18230, AT3G18350, AT3G18530, AT3G18570, AT3G19740, AT3G19940, AT3G21000, AT3G21295, AT3G21330, AT3G21990, AT3G22345, AT3G23420, AT3G23750, AT3G23760, AT3G23770, AT3G23970, AT3G24190, AT3G24506, AT3G24570, AT3G24580, AT3G24690, AT3G24740, AT3G25490,
AT3G25660, AT3G26070, AT3G26147, AT3G26920, AT3G26922, AT3G27329, AT3G27500, AT3G28193, AT3G28410, AT3G28430, AT3G28899, AT3G29036, AT3G29644, AT3G29765, AT3G30220, AT3G30456, AT3G32200, AT3G32896, AT3G32905, AT3G32920, AT3G32930, AT3G42130, AT3G42150, AT3G42310, AT3G42630,
AT3G43340, AT3G43583, AT3G44006, AT3G44150, AT3G44240, AT3G44430, AT3G44440, AT3G44770, AT3G44950, AT3G44980, AT3G45110, AT3G45740, AT3G46070, AT3G46080, AT3G47380, AT3G47560, AT3G47570, AT3G47630, AT3G47830, AT3G48620, AT3G50190, AT3G50430, AT3G51140, AT3G51180, AT3G51265,
AT3G51270, AT3G51560, AT3G51570, AT3G52765, AT3G52960, AT3G53870, AT3G54360, AT3G54802, AT3G55590, AT3G55690, AT3G55710, AT3G56300, AT3G56840, AT3G57440, AT3G57460, AT3G58020, AT3G58610, AT3G59640, AT3G60270, AT3G60320, AT3G60490, AT3G60960, AT3G61105, AT3G61260, AT3G61340,
AT3G61400, AT3G61540, AT3G61550, AT3G62200, AT3G62270, AT3G63390, AT4G00005, AT4G00030, AT4G01023, AT4G01200, AT4G01593, AT4G02655, AT4G02740, AT4G02940, AT4G03090, AT4G03620, AT4G03630, AT4G04925, AT4G05170, AT4G05460, AT4G05490, AT4G06583, AT4G07408, AT4G07786, AT4G07932,
AT4G08878, AT4G09012, AT4G09660, AT4G09810, AT4G10596, AT4G10630, AT4G10800, AT4G11393, AT4G11440, AT4G11800, AT4G11870, AT4G12005, AT4G12090, AT4G12510, AT4G12917, AT4G12950, AT4G13070, AT4G13130, AT4G13360, AT4G13780, AT4G14170, AT4G14270, AT4G14548, AT4G14820, AT4G14840,
AT4G14905, AT4G15715, AT4G15730, AT4G15955, AT4G16215, AT4G16900, AT4G16915, AT4G17483, AT4G17565, AT4G17910, AT4G18300, AT4G18580, AT4G18590, AT4G18860, AT4G19240, AT4G19270, AT4G19580, AT4G19730, AT4G19770, AT4G19865, AT4G19970, AT4G19980, AT4G20030, AT4G20530, AT4G20540,
AT4G20550, AT4G20560, AT4G20570, AT4G20580, AT4G20590, AT4G20600, AT4G20610, AT4G20620, AT4G20630, AT4G20640, AT4G20650, AT4G20670, AT4G21580, AT4G21820, AT4G22630, AT4G22650, AT4G22760, AT4G23500, AT4G24440, AT4G25386, AT4G25390, AT4G25710, AT4G25719, AT4G26385, AT4G26390,
AT4G27660, AT4G28005, AT4G28180, AT4G28440, AT4G28800, AT4G29050, AT4G29090, AT4G29410, AT4G29415, AT4G29850, AT4G30100, AT4G30150, AT4G30310, AT4G30640, AT4G31170, AT4G31180, AT4G31980, AT4G32265, AT4G32350, AT4G33400, AT4G33945, AT4G34090, AT4G34910, AT4G35530, AT4G35987,
AT4G36140, AT4G36600, AT4G37553, AT4G37950, AT4G38225, AT4G38670, AT4G39060, AT4G39240, AT4G39753, AT5G01010, AT5G01670, AT5G01881, AT5G01910, AT5G02220, AT5G02430, AT5G02450, AT5G02480, AT5G02570, AT5G02700, AT5G03100, AT5G03350, AT5G03490, AT5G03905, AT5G04047, AT5G04050,
AT5G04350, AT5G04790, AT5G04800, AT5G05120, AT5G05420, AT5G05657, AT5G05710, AT5G06010, AT5G06330, AT5G06350, AT5G06490, AT5G06580, AT5G06590, AT5G07650, AT5G07890, AT5G08420, AT5G09210, AT5G09445, AT5G09540, AT5G09560, AT5G09655, AT5G10540, AT5G10700, AT5G10710, AT5G11230,
AT5G11240, AT5G11310, AT5G11430, AT5G11760, AT5G12190, AT5G12910, AT5G13590, AT5G14011, AT5G14150, AT5G14160, AT5G14280, AT5G14860, AT5G15175, AT5G15220, AT5G16090, AT5G16375, AT5G16470, AT5G16740, AT5G16980, AT5G17040, AT5G17410, AT5G17847, AT5G18005, AT5G18040, AT5G18320,
AT5G18330, AT5G18740, AT5G18790, AT5G18800, AT5G18920, AT5G19025, AT5G19050, AT5G20740, AT5G22180, AT5G22730, AT5G23411, AT5G23520, AT5G23700, AT5G25020, AT5G25400, AT5G25420, AT5G25440, AT5G25450, AT5G25550, AT5G25752, AT5G25754, AT5G25757, AT5G25800, AT5G26180, AT5G26731,
AT5G26840, AT5G27400, AT5G27410, AT5G27460, AT5G27470, AT5G27730, AT5G27760, AT5G28262, AT5G28340, AT5G28400, AT5G28560, AT5G28590, AT5G28750, AT5G28821, AT5G32450, AT5G32613, AT5G33898, AT5G34830, AT5G35290, AT5G35400, AT5G35604, AT5G35890, AT5G36690, AT5G36780, AT5G38370,
AT5G38650, AT5G38990, AT5G39020, AT5G39640, AT5G40500, AT5G40620, AT5G41170, AT5G41265, AT5G41270, AT5G41450, AT5G41590, AT5G41612, AT5G41614, AT5G41774, AT5G41860, AT5G42280, AT5G42440, AT5G42635, AT5G43245, AT5G43680, AT5G44090, AT5G44283, AT5G44286, AT5G44345, AT5G44710,
AT5G45200, AT5G45210, AT5G45428, AT5G45973, AT5G46160, AT5G47210, AT5G47660, AT5G48200, AT5G48770, AT5G49040, AT5G49152, AT5G49435, AT5G49900, AT5G50550, AT5G50650, AT5G50780, AT5G51090, AT5G51360, AT5G51410, AT5G51740, AT5G52070, AT5G52180, AT5G52380, AT5G52530, AT5G52770,
AT5G52930, AT5G53010, AT5G53080, AT5G53440, AT5G54000, AT5G54240, AT5G54350, AT5G54550, AT5G54560, AT5G55410, AT5G55640, AT5G57290, AT5G57830, AT5G57950, AT5G58020, AT5G58370, AT5G58490, AT5G58610, AT5G59020, AT5G60010, AT5G60030, AT5G60080, AT5G60590, AT5G60730, AT5G62330,
AT5G62370, AT5G62950, AT5G63440, AT5G64170, AT5G64180, AT5G64400, AT5G65120, AT5G65180, AT5G65340, AT5G65575, AT5G65609, AT5G65610, AT5G65880, AT5G66080, AT5G66540, AT5G67245, ATARD2, ATE1, ATE2, ATIM, ATK1, ATMG00660, ATMG00665, ATMRK1, ATPUP13,
ATS, ATXR2, ATZW10, AUG2, AUG6, BIO1, BPM4, BRCA2(IV), c-NAD-MDH1, CALS1, Cand6, Cand7, CCP3, CDKD1;3, CER9, CHX25, CHX9, CINV1, CIPK4, CIPK7, CLE14, CNBT1, COPT3, COV1, cpHsc70-1,
CPK30, CPK34, CPSF73-I, CRF7, CRK36, CW7, CXIP1, CYP705A28, CYP71A19, CYP71B21, CYP71B9, CYP81D4, CYP89A6, DABB1, DBR1, DEG15, DER2.1, DES1, DHDPS1, DIM1A, DL1E, DMS11, DOF4.3, DOF4.5, DRT100,
DRT102, E2F3, EBP, EDA11, EDA41, EDA6, eIFiso4G2, EIP9, ELC, emb1187, emb1513, EMB1865, emb2204, EMB2217, EMB2247, EMB2421, EMB25, emb2726, EMP1, ENA, ETP1, EULS3, EX2, EXL6, EXO70D1,
EXO70D2, EXP3, EXPA9, FBA4, FD3, FER, FIB1, FIP2, FIS1B, FLA15, FOP1, FRA1, FRI, FRL2, G6PD5, GAMMA-H2AX, GATL2, GAUT7, GDH2, GDPD5, GEM, GEX2, GH9B18, GIK, GLN1.3,
GLP5, GRP23, GRX480, GS1, GSTU13, GUT15, HAI2, HCF136, HDA15, HDA9, HDG10, HEB1, HEMC, HHP2, HIS1-3, HKL3, HO4, HON4, HPL1, HSK, HTB11, HTR11, HY2, IMPL1, IRX14,
IRX14-L, J20, JAZ8, KAO2, KCS4, KMS2, LBD11, LBD4, LCD1, LCV3, LPA19, LPD1, LpxC1, LpxC4, LRX3, maMYB, MAP1D, MAPKKK17, MED6, MED9, MEE12, MEE16, MEE48, MEE50, MEF14,
MEF8, MFDX2, MGT4, MIR404, MIR420, MIR777, MIR823, MST1, MTM2, MTP11, NAC004, NAC077, NAC3, NDF5, NF-YC6, NF-YC7, NFD6, NIG1, NIMIN-2, NMD3, NOF1, NOGC1, NRAMP2, NRPA2, NRPB5,
NRPB8B, NSP1, NTMC2T5.1, NTRA, OFP12, OFP9, ORA47, ORP1A, ORTHL, OS9, OTP51, PAB4, PAB5, PAB7, PAKRP1, PAP2, PAP23, PD1, pde191, PDE320, PDF1.2, PES2, PEX4, PGN, PGP10,
PGSIP2, PHF1, PHT1;6, PHT3;2, PHYD, PIA1, PKP-BETA1, PLAT3, PLC2, PLDBETA2, PLL1, PLSP1, POR C, PP2-A7, PP2-B8, PPR40, PPT1, PQL3, PRA1.B2, PRA1.G1, PRD1, PRMT4A, PRT1, PSL4, PTB1,
PUB39, PUM13, PUM14, PUM20, PUM5, PYL7, RAB1C, RAN3, RAN4, RBCS2B, RBL, RBP45B, RBR1, RCY1, RECQ4A, REV3, RH1, RLP16, RLP50, RMA3, RPA1A, RPL23AA, RPN12a, RPS15AD, RPSAb,
RPT5B, RRP4, RUL1, RUS4, SAG20, SAP130a, SBP2, SBT3.5, SCI1, scpl50, SDN2, SEC5A, SEF, SELT, SHH2, SIGF, SINAT2, SIRB, SKIP4, SMO1-2, SNX2b, SOS4, SPHK2, SPL10, SPL2,
SPR1, SRS, SSP, STN8, SUC9, SVR3, SWAP70, TAFII15, TAFII21, TBL1, TBL42, TCP9, TDP1, THM1, THO5, THY-2, TLP6, TO2, TOC64-V, TOP3A, TRFL7, TRXF2, TTG1, TTN5, TUA2,
ty2, UBC32, UBC6, UCC3, UCNL, UDG4, UGD1, UGT71C3, UMAMIT37, UMAMIT40, UNE18, VAMP726, VCR, VIM1, VIM2, VIM4, WAG1, WAKL1, WAKL5, WEB1, WPP1, WYR, XDH2, XRN2, XT1,
XXT5, YCF37, YLMG2, YLS8, ZYP1b
